MapMan bin: Cytoskeleton organisation > actin and tubulin folding > CCT chaperonin folding complex > subunit epsilon (CCT5)
Species: Spirodela polyrhiza
Database: MapMan bin assignment (PLAZA 5.0)
Identifier: 20.3.1.5
Parent bin: Cytoskeleton organisation > actin and tubulin folding > CCT chaperonin folding complex

Genes assigned to this bin (1):
- Spipo24G0021800
